# Pentose phosphate pathway - Neofusicoccum parvum
KEGG pathway npa00030
Organism: Neofusicoccum parvum (Eukaryotes > Fungi > Ascomycetes > Dothideomycetes)
Projected from a reference pathway through KEGG orthologs, so not all of it need apply to this organism.
Class: Metabolism > Carbohydrate metabolism

## Pentose phosphate pathway (Pentose phosphate cycle) (module M00004, complete in this genome)
1) beta-D-Glucose 6-phosphate => D-Glucono-1,5-lactone 6-phosphate. beta-D-Glucose 6-phosphate + NADP+ <=> D-Glucono-1,5-lactone 6-phosphate + NADPH + H+ (R02736, EC 1.1.1.363, 1.1.1.49). Catalysed by glucose-6-phosphate 1-dehydrogenase: UCRNP2_6765. Alternatively: beta-D-Glucose 6-phosphate + NAD+ <=> D-Glucono-1,5-lactone 6-phosphate + NADH + H+ (R10907, EC 1.1.1.363). Catalysed by glucose-6-phosphate 1-dehydrogenase: UCRNP2_6765.
2) D-Glucono-1,5-lactone 6-phosphate => 6-Phospho-D-gluconate. D-Glucono-1,5-lactone 6-phosphate + H2O <=> 6-Phospho-D-gluconate (R02035, EC 3.1.1.31). Catalysed by 6-phosphogluconolactonase: UCRNP2_455.
3) 6-Phospho-D-gluconate => D-Ribulose 5-phosphate. 6-Phospho-D-gluconate + NADP+ <=> D-Ribulose 5-phosphate + CO2 + NADPH + H+ (R01528, EC 1.1.1.44). Catalysed by 6-phosphogluconate dehydrogenase: UCRNP2_4249, UCRNP2_9554. Alternatively: 6-Phospho-D-gluconate + NAD+ <=> D-Ribulose 5-phosphate + CO2 + NADH + H+ (R10221, EC 1.1.1.343). Catalysed by 6-phosphogluconate dehydrogenase: UCRNP2_4249, UCRNP2_9554.
4) D-Ribulose 5-phosphate <=> D-Xylulose 5-phosphate (R01529, EC 5.1.3.1). Catalysed by ribulose-phosphate 3-epimerase: UCRNP2_2690.
5) From the product of step 3: D-Ribulose 5-phosphate <=> D-Ribose 5-phosphate. D-Ribose 5-phosphate <=> D-Ribulose 5-phosphate (R01056, EC 5.3.1.6). Catalysed by ribose 5-phosphate isomerase A: UCRNP2_5005; ribose 5-phosphate isomerase B: UCRNP2_2314.
6) D-Ribose 5-phosphate + D-Xylulose 5-phosphate <=> Sedoheptulose 7-phosphate + D-Glyceraldehyde 3-phosphate. Sedoheptulose 7-phosphate + D-Glyceraldehyde 3-phosphate <=> D-Ribose 5-phosphate + D-Xylulose 5-phosphate (R01641, EC 2.2.1.1). Catalysed by transketolase: UCRNP2_8539.
7) Sedoheptulose 7-phosphate + D-Glyceraldehyde 3-phosphate <=> D-Erythrose 4-phosphate + D-Fructose 6-phosphate (R08575, EC 2.2.1.2). Catalysed by transaldolase: UCRNP2_3761, UCRNP2_8855.
8) D-Erythrose 4-phosphate + D-Xylulose 5-phosphate <=> D-Fructose 6-phosphate + D-Glyceraldehyde 3-phosphate. D-Fructose 6-phosphate + D-Glyceraldehyde 3-phosphate <=> D-Erythrose 4-phosphate + D-Xylulose 5-phosphate (R01067, EC 2.2.1.1). Catalysed by transketolase: UCRNP2_8539.
9) D-Fructose 6-phosphate <=> alpha-D-Glucose 6-phosphate. alpha-D-Glucose 6-phosphate <=> D-Fructose 6-phosphate (R13199, EC 5.3.1.9). Catalysed by glucose-6-phosphate isomerase: UCRNP2_4425.
10) alpha-D-Glucose 6-phosphate <=> beta-D-Glucose 6-phosphate (R02739, EC 5.3.1.9). Catalysed by glucose-6-phosphate isomerase: UCRNP2_4425.

## Formaldehyde assimilation, ribulose monophosphate pathway (module M00345, partly present)
1) D-Ribulose 5-phosphate + Formaldehyde <=> D-arabino-Hex-3-ulose 6-phosphate. Reaction R05338. No gene is listed for this step.
2) D-arabino-Hex-3-ulose 6-phosphate <=> D-Fructose 6-phosphate. Reaction R05339. No gene is listed for this step.
3) D-Fructose 6-phosphate => D-Fructose 1,6-bisphosphate. ATP + D-Fructose 6-phosphate <=> ADP + D-Fructose 1,6-bisphosphate (R00756, EC 2.7.1.11). Catalysed by 6-phosphofructokinase 1: UCRNP2_277.
4) D-Fructose 1,6-bisphosphate <=> D-Glyceraldehyde 3-phosphate. D-Fructose 1,6-bisphosphate <=> Glycerone phosphate + D-Glyceraldehyde 3-phosphate (R01068, EC 4.1.2.13). Catalysed by fructose-bisphosphate aldolase, class II: UCRNP2_5430, UCRNP2_6985, UCRNP2_9704.

## Further reactions
D-Ribose 5-phosphate <=> 5-Phospho-alpha-D-ribose 1-diphosphate. ATP + D-Ribose 5-phosphate <=> AMP + 5-Phospho-alpha-D-ribose 1-diphosphate (R01049, EC 2.7.6.1). Catalysed by ribose-phosphate pyrophosphokinase: UCRNP2_9113, UCRNP2_10397, UCRNP2_10099.
D-Xylulose 5-phosphate => D-Glyceraldehyde 3-phosphate. D-Xylulose 5-phosphate + Orthophosphate <=> Acetyl phosphate + D-Glyceraldehyde 3-phosphate + H2O (R01621, EC 4.1.2.9). Catalysed by xylulose-5-phosphate/fructose-6-phosphate phosphoketolase: UCRNP2_3518.
D-Fructose 1,6-bisphosphate => D-Fructose 6-phosphate. D-Fructose 1,6-bisphosphate + H2O <=> D-Fructose 6-phosphate + Orthophosphate (R00762, EC 3.1.3.11). Catalysed by fructose-1,6-bisphosphatase I: UCRNP2_3054.
alpha-D-Glucose 6-phosphate <=> beta-D-Fructose 6-phosphate (R02740, EC 5.3.1.9). Catalysed by glucose-6-phosphate isomerase: UCRNP2_4425.
D-Gluconic acid => 6-Phospho-D-gluconate. ATP + D-Gluconic acid <=> ADP + 6-Phospho-D-gluconate (R01737, EC 2.7.1.12). Catalysed by gluconokinase: UCRNP2_1197.
D-Glucono-1,5-lactone => D-Gluconic acid. D-Glucono-1,5-lactone + H2O <=> D-Gluconic acid (R01519, EC 3.1.1.17). Catalysed by gluconolactonase: UCRNP2_7267, UCRNP2_7325, UCRNP2_707.
D-Ribose <=> D-Ribose 5-phosphate. ATP + D-Ribose <=> ADP + D-Ribose 5-phosphate (R01051, EC 2.7.1.15). Catalysed by ribokinase: UCRNP2_1991.
alpha-D-Ribose 1-phosphate <=> D-Ribose 5-phosphate (R01057, EC 5.4.2.2). Catalysed by phosphoglucomutase: UCRNP2_4594, UCRNP2_7037.
2-Deoxy-D-ribose 5-phosphate <=> D-Glyceraldehyde 3-phosphate. 2-Deoxy-D-ribose 5-phosphate <=> D-Glyceraldehyde 3-phosphate + Acetaldehyde (R01066, EC 4.1.2.4). Catalysed by deoxyribose-phosphate aldolase: UCRNP2_4840, UCRNP2_8618.
Deoxyribose <=> 2-Deoxy-D-ribose 5-phosphate. 2-Deoxy-D-ribose 5-phosphate + ADP <=> Deoxyribose + ATP (R02750, EC 2.7.1.15). Catalysed by ribokinase: UCRNP2_1991.

## Modules complete in this genome
Pentose phosphate pathway (Pentose phosphate cycle) (M00004)
PRPP biosynthesis, ribose-5P => PRPP (M00005)
Pentose phosphate pathway, oxidative phase, glucose-6P => ribulose-5P (M00006)
Pentose phosphate pathway, non-oxidative phase, fructose-6P => ribose-5P (M00007)
